One subsystem of AGORA2 Gemmiger formicilis ERR1203953, a genome-scale metabolic model of Gemmiger formicilis ERR1203953, version 2.01: 15 reactions and 10 genes.
Reactions are grouped by the subsystem they have in other AGORA2 strains.

1. L-aspartate oxidase, EC 1.4.3.16
   L-aspartate + Water + O2 → Hydrogen peroxide + Ammonium + Oxaloacetate  (cytoplasm)
   Genes: ERR1203953.contigs.RAST.CDS.537

2. L-aspartate oxidase, EC 1.4.3.16
   L-aspartate + Fumarate → proton + Iminoaspartate + Succinate  (cytoplasm)

3. quinolinate synthase, EC 4.1.99.-
   Dihydroxyacetone phosphate + Iminoaspartate → 2 Water + hydrogenphosphate + quinolinate(2-)  (cytoplasm)
   Genes: ERR1203953.contigs.RAST.CDS.534

4. Nicotinate-Nucleotide Diphosphorylase (Carboxylating), EC 2.4.2.19
   2 proton + 5-Phospho-alpha-D-ribose 1-diphosphate + quinolinate(2-) → Carbon dioxide + Nicotinate D-ribonucleotide + Diphosphate  (cytoplasm)
   Genes: ERR1203953.contigs.RAST.CDS.536

5. Nicotinate-Nucleotide Adenylyltransferase, EC 2.7.7.1, 2.7.7.18
   ATP + proton + Nicotinate D-ribonucleotide → Deamino-NAD+ + Diphosphate  (cytoplasm)
   Genes: ERR1203953.contigs.RAST.CDS.1123

6. NAD synthase (nh3), EC 6.3.1.5, 6.3.5.1
   ATP + Deamino-NAD+ + Ammonium → AMP + proton + Nicotinamide adenine dinucleotide + Diphosphate  (cytoplasm)
   Genes: ERR1203953.contigs.RAST.CDS.1318

7. NAD Synthase (Glutamine-Hydrolysing), EC 6.3.5.1
   ATP + Deamino-NAD+ + L-glutamine + Water → AMP + L-glutamate + proton + Nicotinamide adenine dinucleotide + Diphosphate  (cytoplasm)
   Genes: ERR1203953.contigs.RAST.CDS.1318

8. Nicotinate-nucleotide dimethylbenzimidazole phosphoribosyltransferase, EC 2.4.2.21
   5,6-Dimethylbenzimidazole + Nicotinate D-ribonucleotide → N1-(5-Phospho-alpha-D-ribosyl)-5,6-dimethylbenzimidazole + proton + Nicotinate  (cytoplasm)
   Genes: ERR1203953.contigs.RAST.CDS.2853

9. NAPRTase, EC 2.4.2.11
   proton + Nicotinate + 5-Phospho-alpha-D-ribose 1-diphosphate → Nicotinate D-ribonucleotide + Diphosphate  (cytoplasm)
   Genes: ERR1203953.contigs.RAST.CDS.2061

10. nucleotide phosphatase, EC 2.4.2.1
   proton + Nicotinate + alpha-D-Ribose 1-phosphate ⇌ Nicotinate D-ribonucleoside + hydrogenphosphate  (cytoplasm)
   Genes: ERR1203953.contigs.RAST.CDS.2810

11. L-aspartate oxidase, EC 1.4.3.16
   L-aspartate + O2 → Hydrogen peroxide + proton + Iminoaspartate  (cytoplasm)
   Genes: ERR1203953.contigs.RAST.CDS.537

12. NAD Kinase, EC 2.7.1.23
   ATP + Nicotinamide adenine dinucleotide → ADP + proton + Nicotinamide adenine dinucleotide phosphate  (cytoplasm)
   Genes: ERR1203953.contigs.RAST.CDS.1554

13. NAD kinase (dTTP), EC 2.7.1.23
   dTTP + Nicotinamide adenine dinucleotide → dTDP + proton + Nicotinamide adenine dinucleotide phosphate  (cytoplasm)
   Genes: ERR1203953.contigs.RAST.CDS.1554

14. Purine-Nucleoside Phosphorylase, EC 2.4.2.-, 2.4.2.1
   hydrogenphosphate + N-Ribosylnicotinamide ⇌ proton + Nicotinamide + alpha-D-Ribose 1-phosphate  (cytoplasm)
   Genes: ERR1203953.contigs.RAST.CDS.2810

15. nicotinamidase, EC 3.5.1.19
   Water + Nicotinamide → Nicotinate + Ammonium  (cytoplasm)
   Genes: ERR1203953.contigs.RAST.CDS.2865

Genes: ERR1203953.contigs.RAST.CDS.537, ERR1203953.contigs.RAST.CDS.1554, ERR1203953.contigs.RAST.CDS.1318, ERR1203953.contigs.RAST.CDS.2061, ERR1203953.contigs.RAST.CDS.2865, ERR1203953.contigs.RAST.CDS.1123, ERR1203953.contigs.RAST.CDS.2853, ERR1203953.contigs.RAST.CDS.536, ERR1203953.contigs.RAST.CDS.2810, ERR1203953.contigs.RAST.CDS.534

Subsystem: NAD metabolism